Organism: Lotus japonicus
Source: MapMan bin assignment (PLAZA 5.0)

Genes assigned to this bin (3):
- Lj2g0020769
- LjContig00081g0002839
- Lj5g0027344

MapMan bin: Protein biosynthesis > ribosome biogenesis > rRNA biosynthesis > post-transcriptional rRNA modification > methylation > C/D small nucleolar ribonucleoprotein (snoRNP) rRNA methylation complex > methyltransferase component Nop1/fibrillarin
Identifier: 17.1.1.2.1.5.1
Parent bin: Protein biosynthesis > ribosome biogenesis > rRNA biosynthesis > post-transcriptional rRNA modification > methylation > C/D small nucleolar ribonucleoprotein (snoRNP) rRNA methylation complex
